D-glycero-D-manno-heptose 7-phosphate biosynthesis in Sebaldella termitidis ATCC 33386

Class: Carbohydrate biosynthesis. Proteins placed by automatic annotation (unreviewed entries).

Sub-pathway: D-glycero-alpha-D-manno-heptose 7-phosphate and D-glycero-beta-D-manno-heptose 7-phosphate from sedoheptulose 7-phosphate
Step 1 of 1: D-sedoheptulose-7-phosphate isomerase (EC 5.3.1.28). Genes: gmhA (Sterm_2406, D1ALB6), gmhA (Sterm_2784, D1AMQ4)
  2 D-sedoheptulose 7-phosphate = D-glycero-alpha-D-manno-heptose 7-phosphate + D-glycero-beta-D-manno-heptose 7-phosphate [RHEA:27489]
